A KEGG organism pathway
Organism: Paenimyroides aestuarii (Prokaryotes > Bacteria > Bacteroidota > Paenimyroides)
Derived from the reference map by orthology, which does not show that the pathway is active here.

[Genes]
mfd (NPX36_03755): transcription-repair coupling factor [K03723; EC 5.6.2.4]
uvrA (NPX36_08455): excinuclease ABC subunit UvrA [K03701]
uvrA (NPX36_12280): excinuclease ABC subunit UvrA [K03701]
uvrB (NPX36_12175): excinuclease ABC subunit UvrB [K03702]
uvrC (NPX36_04075): excinuclease ABC subunit UvrC [K03703]
NPX36_11945: UvrD-helicase domain-containing protein [K03657; EC 5.6.2.4]
polA (NPX36_03135): DNA polymerase I [K02335; EC 2.7.7.7]
ligA (NPX36_13850): NAD-dependent DNA ligase LigA [K01972; EC 6.5.1.2]

This pathway is Nucleotide excision repair - Paenimyroides aestuarii.
KEGG pathway paae03420
Class: Genetic Information Processing > Replication and repair
